Alginate biosynthesis in Streptomyces silvensis

Class: Glycan biosynthesis. Proteins placed by automatic annotation (unreviewed entries).

Other members. Genes: AT728_22755 (A0A0W7X1Q7)
